Organism: Aquabacterium olei. Proteins placed by automatic annotation (unreviewed entries).

Sub-pathway: L-tryptophan from chorismate
Step 1 of 5: anthranilate synthase (EC 4.1.3.27). Genes: trpE (DEH84_00715, A0A2U8FME7)
  chorismate + L-glutamine = anthranilate + pyruvate + L-glutamate + H(+) [RHEA:21732]
Step 2 of 5: anthranilate phosphoribosyltransferase (EC 2.4.2.18). Genes: trpD (DEH84_00730, A0A2U8FP69)
  N-(5-phospho-beta-D-ribosyl)anthranilate + diphosphate = 5-phospho-alpha-D-ribose 1-diphosphate + anthranilate [RHEA:11768]
Step 3 of 5: phosphoribosylanthranilate isomerase (EC 5.3.1.24). Genes: trpF (DEH84_12205, A0A2U8FUK1)
  N-(5-phospho-beta-D-ribosyl)anthranilate = 1-(2-carboxyphenylamino)-1-deoxy-D-ribulose 5-phosphate [RHEA:21540]
Step 4 of 5: indole-3-glycerol-phosphate synthase (EC 4.1.1.48). Genes: trpC (DEH84_00735, A0A2U8FMI2)
  1-(2-carboxyphenylamino)-1-deoxy-D-ribulose 5-phosphate + H(+) = (1S,2R)-1-C-(indol-3-yl)glycerol 3-phosphate + CO2 + H2O [RHEA:23476]
Step 5 of 5: tryptophan synthase (EC 4.2.1.20). Genes: trpA (DEH84_12195, A0A2U8FSQ0), trpB (DEH84_12200, A0A2U8FSQ9)
  (1S,2R)-1-C-(indol-3-yl)glycerol 3-phosphate + L-serine = D-glyceraldehyde 3-phosphate + L-tryptophan + H2O [RHEA:10532]

Pathway: L-tryptophan biosynthesis (amino-acid biosynthesis) in Aquabacterium olei.
